Heme O biosynthesis in Reichenbachiella agariperforans

Class: Porphyrin-containing compound metabolism. Proteins placed by automatic annotation (unreviewed entries).

Sub-pathway: heme O from protoheme
Step 1 of 1: heme o synthase (EC 2.5.1.141). Genes: ctaB (SAMN04488028_104157, A0A1M6RFV4)
  heme b + (2E,6E)-farnesyl diphosphate + H2O = Fe(II)-heme o + diphosphate [RHEA:28070]
